Non-phosphorylated Entner-Doudoroff pathway in Aquihabitans G128

Genome GCF_019048865.1 (Actinomycetota); 6 of 11 orthologous groups present.

- Gdh, Glucose 1-dehydrogenase (COG1063; EC 1.1.1.47): KSP35_RS01980 (WP_216998573.1, 341 aa), KSP35_RS02565 (WP_216998679.1, 384 aa), KSP35_RS19665 (WP_216997466.1, 205 aa), KSP35_RS21600 (WP_216997831.1, 395 aa), KSP35_RS22510 (WP_216997999.1, 347 aa)
  (1) D-glucose + NADP(+) = D-glucono-1,5-lactone + NADPH + H(+). (2) D-glucose + NAD(+) = D-glucono-1,5-lactone + NADH + H(+)
- Gld, Glucose 1-dehydrogenase (COG2303; EC 1.1.5.9): KSP35_RS04640 (WP_216999346.1, 473 aa), KSP35_RS07245 (WP_305853103.1, 433 aa)
  a quinone + D-glucose = D-glucono-1,5-lactone + a quinol
- Gnl, Gluconolactonase (COG3386; EC 3.1.1.17): KSP35_RS21740 (WP_216997855.1, 285 aa)
  D-glucono-1,5-lactone + H2O = D-gluconate + H(+)
- GntF, Gluconate kinase (COG1070; EC 2.7.1.12): KSP35_RS21900 (WP_216997885.1, 512 aa)
  D-gluconate + ATP = 6-phospho-D-gluconate + ADP + H(+)
- Gad, Gluconate dehydratase (COG4948; EC 4.2.1.39): KSP35_RS05600 (WP_216999704.1, 363 aa)
  D-gluconate = 2-dehydro-3-deoxy-D-gluconate + H2O
- GarK, Glycerate 2-kinase (COG1929; EC 2.7.1.165): KSP35_RS12150 (WP_216995721.1, 326 aa)
  (R)-glycerate + ATP = (2R)-2-phosphoglycerate + ADP + H(+)
Not found in this genome: GntK (COG3265), CutA (COG1529), CutB (COG1319), CutC (COG2080), GckA (COG2379)
